Fatty acid biosynthesis - Streptomyces olivoreticuli
KEGG pathway sov00061
Organism: Streptomyces olivoreticuli (Prokaryotes > Bacteria > Actinomycetota > Streptomyces)
Genes are placed on KEGG's reference pathway by orthology. The organism may not use every step.
Class: Metabolism > Lipid metabolism

Fatty acid biosynthesis, initiation (module M00082, partly present):
1. Acetyl-CoA <=> Malonyl-CoA. ATP + Acetyl-CoA + HCO3- <=> ADP + Orthophosphate + Malonyl-CoA (R00742, EC 6.4.1.2). Catalysed by acetyl-CoA/propionyl-CoA/long-chain acyl-CoA carboxylase, biotin carboxylase, biotin carboxyl carrier protein: QZH56_11935, QZH56_16700.
2. Malonyl-CoA => Malonyl-[acyl-carrier protein]. Malonyl-CoA + Acyl-carrier protein <=> CoA + Malonyl-[acyl-carrier protein] (R01626, EC 2.3.1.39). Catalysed by [acyl-carrier-protein] S-malonyltransferase: QZH56_07125, QZH56_25410.
3. From the substrate of step 1: Acetyl-CoA => Acetyl-[acyl-carrier protein]. Reaction R01624. No gene is listed for this step.
4. Acetyl-[acyl-carrier protein] + Malonyl-[acyl-carrier protein] => Acetoacetyl-[acp]. Acetyl-[acyl-carrier protein] + Malonyl-[acyl-carrier protein] <=> Acetoacetyl-[acp] + CO2 + Acyl-carrier protein (R04355, EC 2.3.1.179). Catalysed by 3-oxoacyl-[acyl-carrier-protein] synthase II: QZH56_21210, fabF (QZH56_25395), QZH56_29545, QZH56_30775, fabF (QZH56_35865).
Alternative to steps 3-4: Acetyl-CoA + Malonyl-[acyl-carrier protein] => Acetoacetyl-[acp]. Acetyl-CoA + Malonyl-[acyl-carrier protein] <=> Acetoacetyl-[acp] + CoA + CO2 (R10707, EC 2.3.1.180). Catalysed by 3-oxoacyl-[acyl-carrier-protein] synthase III: QZH56_04185, QZH56_10290, QZH56_25405, QZH56_31590.

Further reactions:
Acetoacetyl-[acp] <=> (3R)-3-Hydroxybutanoyl-[acyl-carrier protein]. (3R)-3-Hydroxybutanoyl-[acyl-carrier protein] + NADP+ <=> Acetoacetyl-[acp] + NADPH + H+ (R04533, EC 1.1.1.100). Catalysed by 3-oxoacyl-[acyl-carrier protein] reductase: QZH56_10500, QZH56_12195, QZH56_16765, QZH56_27925, fabG (QZH56_28010), fabG (QZH56_31380), QZH56_36210.
Butyryl-[acp] + Malonyl-[acyl-carrier protein] => 3-Oxohexanoyl-[acp]. Butyryl-[acp] + Malonyl-[acyl-carrier protein] <=> 3-Oxohexanoyl-[acp] + CO2 + Acyl-carrier protein (R04952, EC 2.3.1.179). Catalysed by 3-oxoacyl-[acyl-carrier-protein] synthase II: QZH56_21210, fabF, QZH56_29545, QZH56_30775.
3-Oxohexanoyl-[acp] <=> (3R)-3-Hydroxyhexanoyl-[acyl-carrier protein]. (3R)-3-Hydroxyhexanoyl-[acyl-carrier protein] + NADP+ <=> 3-Oxohexanoyl-[acp] + NADPH + H+ (R04953, EC 1.1.1.100). Catalysed by 3-oxoacyl-[acyl-carrier protein] reductase: QZH56_10500, QZH56_12195, QZH56_16765, QZH56_27925, fabG, QZH56_36210.
Hexanoyl-[acp] + Malonyl-[acyl-carrier protein] => 3-Oxooctanoyl-[acp]. Hexanoyl-[acp] + Malonyl-[acyl-carrier protein] <=> 3-Oxooctanoyl-[acp] + CO2 + Acyl-carrier protein (R04957, EC 2.3.1.179). Catalysed by 3-oxoacyl-[acyl-carrier-protein] synthase II: QZH56_21210, fabF, QZH56_29545, QZH56_30775.
3-Oxooctanoyl-[acp] <=> (3R)-3-Hydroxyoctanoyl-[acyl-carrier protein]. (3R)-3-Hydroxyoctanoyl-[acyl-carrier protein] + NADP+ <=> 3-Oxooctanoyl-[acp] + NADPH + H+ (R04536, EC 1.1.1.100). Catalysed by 3-oxoacyl-[acyl-carrier protein] reductase: QZH56_10500, QZH56_12195, QZH56_16765, QZH56_27925, fabG, QZH56_36210.
Octanoyl-[acp] + Malonyl-[acyl-carrier protein] => 3-Oxodecanoyl-[acp]. Octanoyl-[acp] + Malonyl-[acyl-carrier protein] <=> 3-Oxodecanoyl-[acp] + CO2 + Acyl-carrier protein (R04960, EC 2.3.1.179). Catalysed by 3-oxoacyl-[acyl-carrier-protein] synthase II: QZH56_21210, fabF, QZH56_29545, QZH56_30775.
3-Oxodecanoyl-[acp] <=> (3R)-3-Hydroxydecanoyl-[acyl-carrier protein]. (3R)-3-Hydroxydecanoyl-[acyl-carrier protein] + NADP+ <=> 3-Oxodecanoyl-[acp] + NADPH (R04534, EC 1.1.1.100). Catalysed by 3-oxoacyl-[acyl-carrier protein] reductase: QZH56_10500, QZH56_12195, QZH56_16765, QZH56_27925, fabG, QZH56_36210.
Decanoyl-[acp] + Malonyl-[acyl-carrier protein] => 3-Oxododecanoyl-[acp]. Decanoyl-[acp] + Malonyl-[acyl-carrier protein] <=> 3-Oxododecanoyl-[acp] + CO2 + Acyl-carrier protein (R04963, EC 2.3.1.179). Catalysed by 3-oxoacyl-[acyl-carrier-protein] synthase II: QZH56_21210, fabF, QZH56_29545, QZH56_30775.
3-Oxododecanoyl-[acp] <=> (3R)-3-Hydroxydodecanoyl-[acyl-carrier protein]. (3R)-3-Hydroxydodecanoyl-[acyl-carrier protein] + NADP+ <=> 3-Oxododecanoyl-[acp] + NADPH + H+ (R04964, EC 1.1.1.100). Catalysed by 3-oxoacyl-[acyl-carrier protein] reductase: QZH56_10500, QZH56_12195, QZH56_16765, QZH56_27925, fabG, QZH56_36210.
Dodecanoyl-[acyl-carrier protein] + Malonyl-[acyl-carrier protein] => 3-Oxotetradecanoyl-[acp]. Dodecanoyl-[acyl-carrier protein] + Malonyl-[acyl-carrier protein] <=> 3-Oxotetradecanoyl-[acp] + CO2 + Acyl-carrier protein (R04726, EC 2.3.1.179). Catalysed by 3-oxoacyl-[acyl-carrier-protein] synthase II: QZH56_21210, fabF, QZH56_29545, QZH56_30775.
3-Oxotetradecanoyl-[acp] <=> (3R)-3-Hydroxytetradecanoyl-[acyl-carrier protein]. (3R)-3-Hydroxytetradecanoyl-[acyl-carrier protein] + NADP+ <=> 3-Oxotetradecanoyl-[acp] + NADPH + H+ (R04566, EC 1.1.1.100). Catalysed by 3-oxoacyl-[acyl-carrier protein] reductase: QZH56_10500, QZH56_12195, QZH56_16765, QZH56_27925, fabG, QZH56_36210.
Tetradecanoyl-[acp] + Malonyl-[acyl-carrier protein] => 3-Oxohexadecanoyl-[acp]. Tetradecanoyl-[acp] + Malonyl-[acyl-carrier protein] <=> 3-Oxohexadecanoyl-[acp] + CO2 + Acyl-carrier protein (R04968, EC 2.3.1.179). Catalysed by 3-oxoacyl-[acyl-carrier-protein] synthase II: QZH56_21210, fabF, QZH56_29545, QZH56_30775.
3-Oxohexadecanoyl-[acp] <=> (3R)-3-Hydroxypalmitoyl-[acyl-carrier protein]. (3R)-3-Hydroxypalmitoyl-[acyl-carrier protein] + NADP+ <=> 3-Oxohexadecanoyl-[acp] + NADPH + H+ (R04543, EC 1.1.1.100). Catalysed by 3-oxoacyl-[acyl-carrier protein] reductase: QZH56_10500, QZH56_12195, QZH56_16765, QZH56_27925, fabG, QZH56_36210.
Hexadecanoic acid => Palmitoyl-CoA. ATP + Hexadecanoic acid + CoA <=> AMP + Palmitoyl-CoA + Diphosphate (R01280, EC 6.2.1.3). Catalysed by long-chain-fatty-acid---CoA ligase: QZH56_04295, QZH56_05240, QZH56_07115, QZH56_19665, QZH56_24650, QZH56_26770, QZH56_28785, QZH56_32210.
Acyl-[acyl-carrier protein] + Malonyl-[acyl-carrier protein] => 3-Oxoacyl-[acyl-carrier protein]. Acyl-[acyl-carrier protein] + Malonyl-[acyl-carrier protein] <=> 3-Oxoacyl-[acyl-carrier protein] + CO2 + Acyl-carrier protein (R02768, EC 2.3.1.179). Catalysed by 3-oxoacyl-[acyl-carrier-protein] synthase II: QZH56_21210, fabF, QZH56_29545, QZH56_30775.
3-Oxoacyl-[acyl-carrier protein] <=> (3R)-3-Hydroxyacyl-[acyl-carrier protein]. (3R)-3-Hydroxyacyl-[acyl-carrier protein] + NADP+ <=> 3-Oxoacyl-[acyl-carrier protein] + NADPH + H+ (R02767, EC 1.1.1.100). Catalysed by 3-oxoacyl-[acyl-carrier protein] reductase: QZH56_10500, QZH56_12195, QZH56_16765, QZH56_27925, fabG, QZH56_36210.
Hexadecanoyl-[acp] + Malonyl-[acyl-carrier protein] => 3-Oxostearoyl-[acp]. Hexadecanoyl-[acp] + Malonyl-[acyl-carrier protein] <=> 3-Oxostearoyl-[acp] + Acyl-carrier protein + CO2 (R07762, EC 2.3.1.179). Catalysed by 3-oxoacyl-[acyl-carrier-protein] synthase II: QZH56_21210, fabF, QZH56_29545, QZH56_30775.
3-Oxostearoyl-[acp] <=> (3R)-3-Hydroxyoctadecanoyl-[acyl-carrier protein]. 3-Oxostearoyl-[acp] + NADPH + H+ <=> (3R)-3-Hydroxyoctadecanoyl-[acyl-carrier protein] + NADP+ (R07763, EC 1.1.1.100). Catalysed by 3-oxoacyl-[acyl-carrier protein] reductase: QZH56_10500, QZH56_12195, QZH56_16765, QZH56_27925, fabG, QZH56_36210.
Octadecanoyl-[acyl-carrier protein] => Oleoyl-[acyl-carrier protein]. Octadecanoyl-[acyl-carrier protein] + 2 Reduced ferredoxin + Oxygen + 2 H+ <=> Oleoyl-[acyl-carrier protein] + 2 Oxidized ferredoxin + 2 H2O (R03370, EC 1.14.19.2). Catalysed by acyl-[acyl-carrier protein] desaturase: QZH56_24005.
Hexadecanoyl-[acp] => Hexadecenoyl-[acyl-carrier protein]. Hexadecanoyl-[acp] + 2 Reduced ferredoxin + Oxygen + 2 H+ <=> Hexadecenoyl-[acyl-carrier protein] + 2 Oxidized ferredoxin + 2 H2O (R08161, EC 1.14.19.2). Catalysed by acyl-[acyl-carrier protein] desaturase: QZH56_24005.
Long-chain fatty acid => Long-chain acyl-CoA. ATP + Long-chain fatty acid + CoA <=> AMP + Diphosphate + Long-chain acyl-CoA (R00390, EC 6.2.1.3). Catalysed by long-chain-fatty-acid---CoA ligase: QZH56_04295, QZH56_05240, QZH56_07115, QZH56_19665, QZH56_24650, QZH56_26770, QZH56_28785, QZH56_32210.

Other genes on the map:
QZH56_04440: acyl carrier protein [K02078]
QZH56_10235: acyl carrier protein [K02078]
QZH56_21215: acyl carrier protein [K02078]
QZH56_25400: acyl carrier protein [K02078]
QZH56_30770: acyl carrier protein [K02078]
QZH56_35880: acyl carrier protein [K02078]
QZH56_03670: SDR family oxidoreductase [K28220; EC 1.1.-.-]

Modules complete in this genome:
beta-Oxidation, acyl-CoA synthesis (M00086)
